Organism: Qipengyuania soli. Proteins placed by automatic annotation (unreviewed entries).

Member: 4-hydroxybenzoate polyprenyltransferase (EC 2.5.1.39). Genes: ubiA (IRL76_03375, A0A7S8F5R5)
  all-trans-octaprenyl diphosphate + 4-hydroxybenzoate = 4-hydroxy-3-(all-trans-octaprenyl)benzoate + diphosphate [RHEA:27782]
Member: 2-methoxy-6-polyprenyl-1,4-benzoquinol methylase (EC 2.1.1.201); demethylmenaquinone methyltransferase (EC 2.1.1.163). Genes: ubiE (IRL76_14390, A0A7S8F4K6)
  a 2-methoxy-6-(all-trans-polyprenyl)benzene-1,4-diol + S-adenosyl-L-methionine = a 5-methoxy-2-methyl-3-(all-trans-polyprenyl)benzene-1,4-diol + S-adenosyl-L-homocysteine + H(+) [RHEA:28286]
  a 2-demethylmenaquinol + S-adenosyl-L-methionine = a menaquinol + S-adenosyl-L-homocysteine + H(+) [RHEA:42640]
Member: 3-demethylubiquinol 3-O-methyltransferase (EC 2.1.1.64); 2-polyprenyl-6-hydroxyphenol methylase (EC 2.1.1.222). Genes: ubiG (IRL76_11320, A0A7S8IUI9)
  a 3-demethylubiquinol + S-adenosyl-L-methionine = a ubiquinol + S-adenosyl-L-homocysteine + H(+) [RHEA:44380]
  a 3-(all-trans-polyprenyl)benzene-1,2-diol + S-adenosyl-L-methionine = a 2-methoxy-6-(all-trans-polyprenyl)phenol + S-adenosyl-L-homocysteine + H(+) [RHEA:31411]
Member: 3-demethoxyubiquinol 3-hydroxylase (EC 1.14.99.60). Genes: coq7 (IRL76_12550, A0A7S8IUI5)
  a 5-methoxy-2-methyl-3-(all-trans-polyprenyl)benzene-1,4-diol + AH2 + O2 = a 3-demethylubiquinol + A + H2O [RHEA:50908]
Other members. Genes: ubiB (IRL76_14395, A0A7S8F4H1), IRL76_08925 (A0A7S8IU08)

Pathway: ubiquinone biosynthesis (cofactor biosynthesis) in Qipengyuania soli.
